Organism: Vibrio azureus NBRC 104587. Proteins placed by automatic annotation (unreviewed entries).

Sub-pathway: betaine from betaine aldehyde
Step 1 of 1: betaine-aldehyde dehydrogenase (EC 1.2.1.8); choline dehydrogenase (EC 1.1.99.1). Genes: betA (VAZ01S_015_00350, U3A473)
  betaine aldehyde + NAD(+) + H2O = glycine betaine + NADH + 2 H(+) [RHEA:15305]
  choline + A = betaine aldehyde + AH2 [RHEA:17433]

Pathway: betaine biosynthesis via choline pathway (amine and polyamine biosynthesis) in Vibrio azureus NBRC 104587.
